Organism: Vreelandella populi. Proteins placed by automatic annotation (unreviewed entries).

Sub-pathway: L-glutamate from L-proline
Step 2 of 2: L-glutamate gamma-semialdehyde dehydrogenase (EC 1.2.1.88); proline dehydrogenase (EC 1.5.5.2). Genes: putA (ELY37_01700, A0A3S0YQ42)
  L-glutamate 5-semialdehyde + NAD(+) + H2O = L-glutamate + NADH + 2 H(+) [RHEA:30235]
  L-proline + a quinone = (S)-1-pyrroline-5-carboxylate + a quinol + H(+) [RHEA:23784]

Pathway: L-proline degradation into L-glutamate (amino-acid degradation) in Vreelandella populi.
